Organism: Triticum dicoccoides
Source: MapMan bin assignment (PLAZA 5.0)

Genes assigned to this bin (2):
- TRIDC3BG064780
- LOC119269937 (DNA replication complex GINS protein SLD5-like)

MapMan bin: Cell cycle organisation > DNA replication > initiation > GINS DNA replication fork maintenance complex > component SLD5
Identifier: 13.2.2.5.4
Parent bin: Cell cycle organisation > DNA replication > initiation > GINS DNA replication fork maintenance complex
